# Tryptophan metabolism - Thiohalobacter thiocyanaticus
KEGG pathway ttc00380
Organism: Thiohalobacter thiocyanaticus (Prokaryotes > Bacteria > other Gammaproteobacteria > Thiohalobacter)
Genes are placed on KEGG's reference pathway by orthology. The organism may not use every step.
Class: Metabolism > Amino acid metabolism

## Reactions
3-Hydroxyanthranilate => Cinnavalininate. 2 3-Hydroxyanthranilate + 4 Oxygen <=> Cinnavalininate + 2 Superoxide + 2 Hydrogen peroxide + 2 H+ (R02670, EC 1.11.1.21). Catalysed by catalase-peroxidase: FOKN1_1201, FOKN1_1633.
2-Oxoadipate => Glutaryl-CoA. 2-Oxoadipate + CoA + NAD+ <=> Glutaryl-CoA + CO2 + NADH + H+ (R01933, EC 1.2.1.-). Catalysed by dihydrolipoyl dehydrogenase: FOKN1_2561, FOKN1_3046, FOKN1_1880; 2-oxoglutarate dehydrogenase E2 component (dihydrolipoamide succinyltransferase): FOKN1_1881.
Crotonoyl-CoA => (S)-3-Hydroxybutanoyl-CoA. (S)-3-Hydroxybutanoyl-CoA <=> Crotonoyl-CoA + H2O (R03026, EC 4.2.1.17). Catalysed by 3-hydroxyacyl-CoA dehydrogenase / enoyl-CoA hydratase / 3-hydroxybutyryl-CoA epimerase: FOKN1_1854.
(S)-3-Hydroxybutanoyl-CoA => Acetoacetyl-CoA. (S)-3-Hydroxybutanoyl-CoA + NAD+ <=> Acetoacetyl-CoA + NADH + H+ (R01975, EC 1.1.1.35). Catalysed by 3-hydroxyacyl-CoA dehydrogenase / enoyl-CoA hydratase / 3-hydroxybutyryl-CoA epimerase: FOKN1_1854.
Acetoacetyl-CoA => Acetyl-CoA. 2 Acetyl-CoA <=> CoA + Acetoacetyl-CoA (R00238, EC 2.3.1.9). Catalysed by acetyl-CoA C-acetyltransferase: FOKN1_1855.
